# Purine metabolism - Streptomyces camelliae
KEGG pathway scaj00230
Organism: Streptomyces camelliae (Prokaryotes > Bacteria > Actinomycetota > Streptomyces)
Derived from the reference map by orthology, which does not show that the pathway is active here.
Class: Metabolism > Nucleotide metabolism

De novo purine biosynthesis, PRPP + glutamine => IMP (module M00048, complete in this genome):
1) 5-Phospho-alpha-D-ribose 1-diphosphate + L-Glutamine => 5-Phosphoribosylamine. 5-Phosphoribosylamine + Diphosphate + L-Glutamate <=> L-Glutamine + 5-Phospho-alpha-D-ribose 1-diphosphate + H2O (R01072, EC 2.4.2.14). Catalysed by amidophosphoribosyltransferase: purF (O1G22_21970).
2) 5-Phosphoribosylamine => 5'-Phosphoribosylglycinamide. ATP + 5-Phosphoribosylamine + Glycine <=> ADP + Orthophosphate + 5'-Phosphoribosylglycinamide (R04144, EC 6.3.4.13). Catalysed by phosphoribosylamine---glycine ligase: purD (O1G22_21890).
3) 5'-Phosphoribosylglycinamide => 5'-Phosphoribosyl-N-formylglycinamide. 10-Formyltetrahydrofolate + 5'-Phosphoribosylglycinamide <=> Tetrahydrofolate + 5'-Phosphoribosyl-N-formylglycinamide (R04325, EC 2.1.2.2). Catalysed by phosphoribosylglycinamide formyltransferase 1: purN (O1G22_16445).
4) 5'-Phosphoribosyl-N-formylglycinamide => 2-(Formamido)-N1-(5'-phosphoribosyl)acetamidine. ATP + 5'-Phosphoribosyl-N-formylglycinamide + L-Glutamine + H2O <=> ADP + Orthophosphate + 2-(Formamido)-N1-(5'-phosphoribosyl)acetamidine + L-Glutamate (R04463, EC 6.3.5.3). Catalysed by phosphoribosylformylglycinamidine synthase subunit PurS: purS (O1G22_21935); phosphoribosylformylglycinamidine synthase subunit PurQ / glutaminase: purQ (O1G22_21940); phosphoribosylformylglycinamidine synthase subunit PurL: purL (O1G22_21945).
5) 2-(Formamido)-N1-(5'-phosphoribosyl)acetamidine => Aminoimidazole ribotide. ATP + 2-(Formamido)-N1-(5'-phosphoribosyl)acetamidine <=> ADP + Orthophosphate + Aminoimidazole ribotide (R04208, EC 6.3.3.1). Catalysed by phosphoribosylformylglycinamidine cyclo-ligase: purM (O1G22_21975).
6) Aminoimidazole ribotide => 5-Carboxyamino-1-(5-phospho-D-ribosyl)imidazole. ATP + Aminoimidazole ribotide + HCO3- <=> ADP + Orthophosphate + 5-Carboxyamino-1-(5-phospho-D-ribosyl)imidazole (R07404, EC 6.3.4.18). Catalysed by 5-(carboxyamino)imidazole ribonucleotide synthase: O1G22_25210.
7) 5-Carboxyamino-1-(5-phospho-D-ribosyl)imidazole <=> 1-(5-Phospho-D-ribosyl)-5-amino-4-imidazolecarboxylate (R07405, EC 5.4.99.18). Catalysed by 5-(carboxyamino)imidazole ribonucleotide mutase: purE (O1G22_25215).
8) 1-(5-Phospho-D-ribosyl)-5-amino-4-imidazolecarboxylate <=> 1-(5'-Phosphoribosyl)-5-amino-4-(N-succinocarboxamide)-imidazole. ATP + 1-(5-Phospho-D-ribosyl)-5-amino-4-imidazolecarboxylate + L-Aspartate <=> ADP + Orthophosphate + 1-(5'-Phosphoribosyl)-5-amino-4-(N-succinocarboxamide)-imidazole (R04591, EC 6.3.2.6). Catalysed by phosphoribosylaminoimidazole-succinocarboxamide synthase: O1G22_21905.
9) 1-(5'-Phosphoribosyl)-5-amino-4-(N-succinocarboxamide)-imidazole <=> 1-(5'-Phosphoribosyl)-5-amino-4-imidazolecarboxamide. 1-(5'-Phosphoribosyl)-5-amino-4-(N-succinocarboxamide)-imidazole <=> Fumarate + 1-(5'-Phosphoribosyl)-5-amino-4-imidazolecarboxamide (R04559, EC 4.3.2.2). Catalysed by adenylosuccinate lyase: purB (O1G22_35525).
10) 1-(5'-Phosphoribosyl)-5-amino-4-imidazolecarboxamide => 1-(5'-Phosphoribosyl)-5-formamido-4-imidazolecarboxamide. 10-Formyltetrahydrofolate + 1-(5'-Phosphoribosyl)-5-amino-4-imidazolecarboxamide <=> Tetrahydrofolate + 1-(5'-Phosphoribosyl)-5-formamido-4-imidazolecarboxamide (R04560, EC 2.1.2.3). Catalysed by phosphoribosylaminoimidazolecarboxamide formyltransferase / IMP cyclohydrolase: purH (O1G22_16440).
11) 1-(5'-Phosphoribosyl)-5-formamido-4-imidazolecarboxamide <=> IMP. IMP + H2O <=> 1-(5'-Phosphoribosyl)-5-formamido-4-imidazolecarboxamide (R01127, EC 3.5.4.10). Catalysed by phosphoribosylaminoimidazolecarboxamide formyltransferase / IMP cyclohydrolase: purH.

Purine degradation, xanthine => urea (module M00546, complete in this genome):
1) Xanthine => Urate. Xanthine + NAD+ + H2O <=> Urate + NADH + H+ (R02103, EC 1.17.1.4). Catalysed by xanthine dehydrogenase YagR molybdenum-binding subunit: O1G22_06305, O1G22_10835, O1G22_39535; xanthine dehydrogenase YagS FAD-binding subunit: O1G22_06310, O1G22_10840, O1G22_39530.
2) Urate => 5-Hydroxyisourate. Urate + Oxygen + H2O <=> 5-Hydroxyisourate + Hydrogen peroxide (R02106, EC 1.7.3.3). Catalysed by urate oxidase: pucL (O1G22_09160).
3) 5-Hydroxyisourate => 5-Hydroxy-2-oxo-4-ureido-2,5-dihydro-1H-imidazole-5-carboxylate. 5-Hydroxyisourate + H2O <=> 5-Hydroxy-2-oxo-4-ureido-2,5-dihydro-1H-imidazole-5-carboxylate (R06601, EC 3.5.2.17). Catalysed by 5-hydroxyisourate hydrolase: uraH (O1G22_09165).
4) 5-Hydroxy-2-oxo-4-ureido-2,5-dihydro-1H-imidazole-5-carboxylate => (S)-Allantoin. 5-Hydroxy-2-oxo-4-ureido-2,5-dihydro-1H-imidazole-5-carboxylate <=> (S)-Allantoin + CO2 (R06604, EC 4.1.1.97). Catalysed by 2-oxo-4-hydroxy-4-carboxy-5-ureidoimidazoline decarboxylase: uraD (O1G22_09170), O1G22_16195.
5) (S)-Allantoin <=> Allantoate. (S)-Allantoin + H2O <=> Allantoate (R02425, EC 3.5.2.5). Catalysed by allantoinase: allB (O1G22_08950).
6) Allantoate <=> Urea. Allantoate + H2O <=> (S)-Ureidoglycolate + Urea (R02422, EC 3.5.3.4). Catalysed by allantoicase: alc (O1G22_08945).

Guanine ribonucleotide biosynthesis, IMP => GDP,GTP (module M00050, complete in this genome):
1) IMP => Xanthosine 5'-phosphate. IMP + NAD+ + H2O <=> Xanthosine 5'-phosphate + NADH + H+ (R01130, EC 1.1.1.205). Catalysed by IMP dehydrogenase: O1G22_16690, guaB (O1G22_16695).
2) Xanthosine 5'-phosphate => GMP. ATP + Xanthosine 5'-phosphate + Ammonia <=> AMP + Diphosphate + GMP (R01230, EC 6.3.5.2). Catalysed by GMP synthase (glutamine-hydrolysing): guaA (O1G22_16615). Alternatively: ATP + Xanthosine 5'-phosphate + L-Glutamine + H2O <=> AMP + Diphosphate + GMP + L-Glutamate (R01231, EC 6.3.5.2). Catalysed by GMP synthase (glutamine-hydrolysing): guaA.
3) GMP <=> GDP. ATP + GMP <=> ADP + GDP (R00332, EC 2.7.4.8). Catalysed by guanylate kinase: O1G22_25890, gmk (O1G22_34405).
4) GDP <=> GTP. ATP + GDP <=> ADP + GTP (R00330, EC 2.7.4.6). Catalysed by nucleoside-diphosphate kinase: ndk (O1G22_27965).

Adenine ribonucleotide biosynthesis, IMP => ADP,ATP (module M00049, complete in this genome):
1) IMP => N6-(1,2-Dicarboxyethyl)-AMP. GTP + IMP + L-Aspartate <=> GDP + Orthophosphate + N6-(1,2-Dicarboxyethyl)-AMP (R01135, EC 6.3.4.4). Catalysed by adenylosuccinate synthase: O1G22_19395.
2) N6-(1,2-Dicarboxyethyl)-AMP => AMP. N6-(1,2-Dicarboxyethyl)-AMP <=> Fumarate + AMP (R01083, EC 4.3.2.2). Catalysed by adenylosuccinate lyase: purB.
3) AMP <=> ADP. ATP + AMP <=> 2 ADP (R00127, EC 2.7.4.3). Catalysed by adenylate kinase: O1G22_16940.
4) ADP <=> ATP. ATP + NDP <=> ADP + Nucleoside triphosphate (R00331, EC 2.7.4.6). Catalysed by nucleoside-diphosphate kinase: ndk.

Deoxyribonucleotide biosynthesis, ADP/GDP/CDP/UDP => dATP/dGTP/dCTP/dUTP (module M00053, complete in this genome):
1) ADP => dADP. dADP + Thioredoxin disulfide + H2O <=> Thioredoxin + ADP (R02017, EC 1.17.4.1). Catalysed by ribonucleoside-diphosphate reductase alpha chain: O1G22_11330, O1G22_14475; ribonucleoside-diphosphate reductase beta chain: O1G22_14480.
2) dADP <=> dATP. ATP + dADP <=> ADP + dATP (R01137, EC 2.7.4.6). Catalysed by nucleoside-diphosphate kinase: ndk.
3) New starting compound: GDP => dGDP. dGDP + Thioredoxin disulfide + H2O <=> GDP + Thioredoxin (R02019, EC 1.17.4.1). Catalysed by ribonucleoside-diphosphate reductase alpha chain: O1G22_11330, O1G22_14475; ribonucleoside-diphosphate reductase beta chain: O1G22_14480.
4) dGDP <=> dGTP. ATP + dGDP <=> ADP + dGTP (R01857, EC 2.7.4.6). Catalysed by nucleoside-diphosphate kinase: ndk.
5) New starting compound: CDP => dCDP. dCDP + Thioredoxin disulfide + H2O <=> Thioredoxin + CDP (R02024, EC 1.17.4.1). Catalysed by ribonucleoside-diphosphate reductase alpha chain: O1G22_11330, O1G22_14475; ribonucleoside-diphosphate reductase beta chain: O1G22_14480.
6) dCDP => dCTP. ATP + dCDP <=> ADP + dCTP (R02326, EC 2.7.4.6). Catalysed by nucleoside-diphosphate kinase: ndk.
7) New starting compound: UDP => dUDP. dUDP + Thioredoxin disulfide + H2O <=> Thioredoxin + UDP (R02018, EC 1.17.4.1). Catalysed by ribonucleoside-diphosphate reductase alpha chain: O1G22_11330, O1G22_14475; ribonucleoside-diphosphate reductase beta chain: O1G22_14480.
8) dUDP => dUTP. ATP + dUDP <=> ADP + dUTP (R02331, EC 2.7.4.6). Catalysed by nucleoside-diphosphate kinase: ndk.

Adenine ribonucleotide degradation, AMP => Urate (module M00958, partly present):
1) AMP => IMP. Reaction R00181. No gene is listed for this step.
2) IMP => Inosine. IMP + H2O <=> Inosine + Orthophosphate (R01126, EC 3.1.3.5). Catalysed by 5'-nucleotidase: O1G22_33580; 5'-nucleotidase: O1G22_26500.
3) From the substrate of step 1: AMP => Adenosine. AMP + H2O <=> Adenosine + Orthophosphate (R00183, EC 3.1.3.5). Catalysed by 5'-nucleotidase: O1G22_33580; 5'-nucleotidase: O1G22_26500.
4) Adenosine => Inosine. Adenosine + H2O <=> Inosine + Ammonia (R01560, EC 3.5.4.4). Catalysed by adenosine deaminase: O1G22_15980, O1G22_17240, O1G22_37760; purine-nucleoside/S-methyl-5'-thioadenosine phosphorylase / adenosine deaminase: pgeF (O1G22_30805).
5) Inosine <=> Hypoxanthine. Inosine + Orthophosphate <=> Hypoxanthine + alpha-D-Ribose 1-phosphate (R01863, EC 2.4.2.1). Catalysed by purine-nucleoside phosphorylase: O1G22_15905; purine-nucleoside/S-methyl-5'-thioadenosine phosphorylase / adenosine deaminase: pgeF.
6) Hypoxanthine => Xanthine. Hypoxanthine + NAD+ + H2O <=> Xanthine + NADH + H+ (R01768, EC 1.17.1.4). Catalysed by xanthine dehydrogenase YagR molybdenum-binding subunit: O1G22_06305, O1G22_10835, O1G22_39535; xanthine dehydrogenase YagS FAD-binding subunit: O1G22_06310, O1G22_10840, O1G22_39530.
7) Xanthine => Urate. Reaction R02103 (O1G22_06305, O1G22_10835, O1G22_39535, O1G22_06310, O1G22_10840, O1G22_39530), as in step 1 of module M00546.

Guanine ribonucleotide degradation, GMP => Urate (module M00959, partly present):
1) GMP => Guanosine. GMP + H2O <=> Guanosine + Orthophosphate (R01227, EC 3.1.3.5). Catalysed by 5'-nucleotidase: O1G22_33580; 5'-nucleotidase: O1G22_26500.
2) Guanosine <=> Guanine. Guanosine + Orthophosphate <=> Guanine + alpha-D-Ribose 1-phosphate (R02147, EC 2.4.2.1). Catalysed by purine-nucleoside phosphorylase: O1G22_15905; purine-nucleoside/S-methyl-5'-thioadenosine phosphorylase / adenosine deaminase: pgeF.
3) Guanine => Xanthine. Reaction R01676. No gene is listed for this step.
4) Xanthine => Urate. Reaction R02103 (O1G22_06305, O1G22_10835, O1G22_39535, O1G22_06310, O1G22_10840, O1G22_39530), as in step 1 of module M00546.

Further reactions:
  D-Ribose 5-phosphate => 5-Phospho-alpha-D-ribose 1-diphosphate. ATP + D-Ribose 5-phosphate <=> AMP + 5-Phospho-alpha-D-ribose 1-diphosphate (R01049, EC 2.7.6.1). Catalysed by ribose-phosphate pyrophosphokinase: O1G22_05570, O1G22_24810.
  1-(5'-Phosphoribosyl)-5-amino-4-imidazolecarboxamide <=> 5-Amino-4-imidazolecarboxyamide. 1-(5'-Phosphoribosyl)-5-amino-4-imidazolecarboxamide + Diphosphate <=> 5-Amino-4-imidazolecarboxyamide + 5-Phospho-alpha-D-ribose 1-diphosphate (R04378, EC 2.4.2.7). Catalysed by adenine phosphoribosyltransferase: O1G22_34225.
  Adenine => Hypoxanthine. Adenine + H2O <=> Hypoxanthine + Ammonia (R01244, EC 3.5.4.2). Catalysed by adenine deaminase: O1G22_28310.
  Hypoxanthine => IMP. IMP + Diphosphate <=> Hypoxanthine + 5-Phospho-alpha-D-ribose 1-diphosphate (R01132, EC 2.4.2.8). Catalysed by hypoxanthine phosphoribosyltransferase: hpt (O1G22_18630).
  Adenine <=> Deoxyadenosine. Deoxyadenosine + Orthophosphate <=> Adenine + 2-Deoxy-D-ribose 1-phosphate (R02557, EC 2.4.2.1). Catalysed by purine-nucleoside phosphorylase: O1G22_15905.
  dAMP <=> dADP. ATP + dAMP <=> ADP + dADP (R01547, EC 2.7.4.3). Catalysed by adenylate kinase: O1G22_16940.
  dAMP <=> Deoxyadenosine. dAMP + H2O <=> Deoxyadenosine + Orthophosphate (R02088, EC 3.1.3.5). Catalysed by 5'-nucleotidase: O1G22_33580; 5'-nucleotidase: O1G22_26500.
  Deoxyadenosine => Deoxyinosine. Deoxyadenosine + H2O <=> Deoxyinosine + Ammonia (R02556, EC 3.5.4.4). Catalysed by adenosine deaminase: O1G22_15980, O1G22_17240, O1G22_37760.
  Deoxyinosine <=> Hypoxanthine. Deoxyinosine + Orthophosphate <=> Hypoxanthine + 2-Deoxy-D-ribose 1-phosphate (R02748, EC 2.4.2.1). Catalysed by purine-nucleoside phosphorylase: O1G22_15905.
  AMP <=> Adenine. AMP + Diphosphate <=> Adenine + 5-Phospho-alpha-D-ribose 1-diphosphate (R00190, EC 2.4.2.7). Catalysed by adenine phosphoribosyltransferase: O1G22_34225.
  Adenosine <=> AMP. ATP + Adenosine <=> ADP + AMP (R00185, EC 2.7.1.20). Catalysed by adenosine kinase: O1G22_11600, O1G22_30430, O1G22_43735.
  Adenosine <=> Adenine. Adenosine + Orthophosphate <=> Adenine + alpha-D-Ribose 1-phosphate (R01561, EC 2.4.2.1). Catalysed by purine-nucleoside phosphorylase: O1G22_15905; purine-nucleoside/S-methyl-5'-thioadenosine phosphorylase / adenosine deaminase: pgeF.
  Xanthine => Xanthosine 5'-phosphate. Xanthosine 5'-phosphate + Diphosphate <=> Xanthine + 5-Phospho-alpha-D-ribose 1-diphosphate (R02142, EC 2.4.2.8). Catalysed by hypoxanthine phosphoribosyltransferase: hpt.
  Xanthosine 5'-phosphate => Xanthosine. Xanthosine 5'-phosphate + H2O <=> Xanthosine + Orthophosphate (R02719, EC 3.1.3.5). Catalysed by 5'-nucleotidase: O1G22_33580; 5'-nucleotidase: O1G22_26500.
  Xanthosine <=> Xanthine. Xanthosine + Orthophosphate <=> Xanthine + alpha-D-Ribose 1-phosphate (R02297, EC 2.4.2.1). Catalysed by purine-nucleoside phosphorylase: O1G22_15905.
  (S)-Allantoin <=> (R)(-)-Allantoin (R03925, EC 5.1.99.3). Catalysed by allantoin racemase: O1G22_31380.
  Urea => HCO3- + Ammonia. Urea + 2 H2O <=> HCO3- + 2 Ammonia (R13420, EC 3.5.1.5). Catalysed by urease subunit alpha: O1G22_12955, O1G22_35665; urease subunit beta: O1G22_35660; urease subunit gamma: O1G22_35655, O1G22_39445; urease subunit gamma/beta: ureA (O1G22_12960).
  ADP => P1,P4-Bis(5'-adenosyl)tetraphosphate. ADP + ATP <=> Orthophosphate + P1,P4-Bis(5'-adenosyl)tetraphosphate (R00126, EC 2.7.7.53). Catalysed by ATP adenylyltransferase: O1G22_34145.
  ATP => ADP. ATP + H2O <=> ADP + Orthophosphate (R00086, EC 3.6.1.15). Catalysed by nucleoside-triphosphatase: O1G22_36460.
  ATP => 3',5'-Cyclic AMP. ATP <=> 3',5'-Cyclic AMP + Diphosphate (R00089, EC 4.6.1.1). Catalysed by adenylate cyclase: O1G22_15850; adenylate cyclase, class 2: O1G22_23320.
  3',5'-Cyclic AMP => AMP. 3',5'-Cyclic AMP + H2O <=> AMP (R00191, EC 3.1.4.53). Catalysed by 3',5'-cyclic-AMP phosphodiesterase: O1G22_28360.
  GMP => IMP. IMP + Ammonia + NADP+ <=> GMP + NADPH + H+ (R01134, EC 1.7.1.7). Catalysed by GMP reductase: O1G22_34465.
  Guanine => GMP. GMP + Diphosphate <=> Guanine + 5-Phospho-alpha-D-ribose 1-diphosphate (R01229, EC 2.4.2.8). Catalysed by hypoxanthine phosphoribosyltransferase: hpt.
  dGTP => dGMP. dGTP + H2O <=> dGMP + Diphosphate (R01855, EC 3.6.1.-). Catalysed by XTP/dITP diphosphohydrolase: rdgB (O1G22_26225).
  dGMP <=> Deoxyguanosine. dGMP + H2O <=> Deoxyguanosine + Orthophosphate (R01968, EC 3.1.3.5). Catalysed by 5'-nucleotidase: O1G22_33580; 5'-nucleotidase: O1G22_26500.
  dGMP <=> dGDP. ATP + dGMP <=> ADP + dGDP (R02090, EC 2.7.4.8). Catalysed by guanylate kinase: O1G22_25890, gmk.
  N6-Succino-2-amino-2'-deoxyadenylate => dZMP. N6-Succino-2-amino-2'-deoxyadenylate <=> dZMP + Fumarate (R12851, EC 4.3.2.2). Catalysed by adenylosuccinate lyase: purB.
  dZMP => dZDP. dZMP + ATP <=> dZDP + ADP (R12852, EC 2.7.4.8). Catalysed by guanylate kinase: O1G22_25890, gmk.
  dZDP => dZTP. dZDP + ATP <=> dZTP + ADP (R12853, EC 2.7.4.6). Catalysed by nucleoside-diphosphate kinase: ndk.
  Deoxyguanosine <=> Guanine. Deoxyguanosine + Orthophosphate <=> Guanine + 2-Deoxy-D-ribose 1-phosphate (R01969, EC 2.4.2.1). Catalysed by purine-nucleoside phosphorylase: O1G22_15905.
  dGTP => Deoxyguanosine. dGTP + H2O <=> Deoxyguanosine + Triphosphate (R01856, EC 3.1.5.1). Catalysed by dGTPase: O1G22_28695.
  GTP => Guanosine 3'-diphosphate 5'-triphosphate. ATP + GTP <=> AMP + Guanosine 3'-diphosphate 5'-triphosphate (R00429, EC 2.7.6.5). Catalysed by GTP diphosphokinase / guanosine-3',5'-bis(diphosphate) 3'-diphosphatase: O1G22_11380, relA (O1G22_34230).
  Guanosine 3'-diphosphate 5'-triphosphate <=> Guanosine 3',5'-bis(diphosphate). Guanosine 3'-diphosphate 5'-triphosphate + H2O <=> Guanosine 3',5'-bis(diphosphate) + Orthophosphate (R03409, EC 3.6.1.11, 3.6.1.40). Catalysed by exopolyphosphatase / guanosine-5'-triphosphate,3'-diphosphate pyrophosphatase: O1G22_04390, O1G22_18390, O1G22_24995.
  Guanosine 3',5'-bis(diphosphate) <=> GDP. Guanosine 3',5'-bis(diphosphate) + H2O <=> GDP + Diphosphate (R00336, EC 3.1.7.2). Catalysed by GTP diphosphokinase / guanosine-3',5'-bis(diphosphate) 3'-diphosphatase: O1G22_11380, relA.
  GTP => 3',5'-Cyclic GMP. GTP <=> 3',5'-Cyclic GMP + Diphosphate (R00434, EC 4.6.1.1). Catalysed by adenylate cyclase: O1G22_15850; adenylate cyclase, class 2: O1G22_23320.
  IDP <=> ITP. ATP + IDP <=> ADP + ITP (R00722, EC 2.7.4.6). Catalysed by nucleoside-diphosphate kinase: ndk.
  ITP => IMP. ITP + H2O <=> IMP + Diphosphate (R00720, EC 3.6.1.66). Catalysed by XTP/dITP diphosphohydrolase: rdgB.
  ADP-ribose => D-Ribose 5-phosphate. ADP-ribose + H2O <=> AMP + D-Ribose 5-phosphate (R01054, EC 3.6.1.13, 3.6.1.-). Catalysed by ADP-ribose diphosphatase: O1G22_24650.
  alpha-D-Ribose 1-phosphate <=> D-Ribose 5-phosphate (R01057, EC 5.4.2.2). Catalysed by phosphoglucomutase: pgm (O1G22_38605).
  XTP => Xanthosine 5'-phosphate. XTP + H2O <=> Xanthosine 5'-phosphate + Diphosphate (R02720, EC 3.6.1.66). Catalysed by XTP/dITP diphosphohydrolase: rdgB.
  dIDP <=> dITP. ATP + dIDP <=> ADP + dITP (R03530, EC 2.7.4.6). Catalysed by nucleoside-diphosphate kinase: ndk.
  dITP => 2'-Deoxyinosine 5'-phosphate. dITP + H2O <=> 2'-Deoxyinosine 5'-phosphate + Diphosphate (R03531, EC 3.6.1.66). Catalysed by XTP/dITP diphosphohydrolase: rdgB.
  2',3'-Cyclic AMP => 3'-AMP. 2',3'-Cyclic AMP + H2O <=> 3'-AMP (R03537, EC 3.1.4.16). Catalysed by 2',3'-cyclic-nucleotide 2'-phosphodiesterase / 3'-nucleotidase: O1G22_19390, O1G22_31220.
  3'-AMP => Adenosine. 3'-AMP + H2O <=> Adenosine + Orthophosphate (R01562, EC 3.1.3.6). Catalysed by 2',3'-cyclic-nucleotide 2'-phosphodiesterase / 3'-nucleotidase: O1G22_19390, O1G22_31220.
  2',3'-Cyclic GMP => Guanosine 3'-phosphate. 2',3'-Cyclic GMP + H2O <=> Guanosine 3'-phosphate (R05135, EC 3.1.4.16). Catalysed by 2',3'-cyclic-nucleotide 2'-phosphodiesterase / 3'-nucleotidase: O1G22_19390, O1G22_31220.
  Guanosine 3'-phosphate => Guanosine. Guanosine 3'-phosphate + H2O <=> Guanosine + Orthophosphate (R02148, EC 3.1.3.6). Catalysed by 2',3'-cyclic-nucleotide 2'-phosphodiesterase / 3'-nucleotidase: O1G22_19390, O1G22_31220.
  Sulfate => Adenylyl sulfate. ATP + Sulfate <=> Diphosphate + Adenylyl sulfate (R00529, EC 2.7.7.4). Catalysed by sulfate adenylyltransferase subunit 1: O1G22_09730; sulfate adenylyltransferase subunit 2: cysD (O1G22_09725).
  Adenylyl sulfate => 3'-Phosphoadenylyl sulfate. ATP + Adenylyl sulfate <=> ADP + 3'-Phosphoadenylyl sulfate (R00509, EC 2.7.1.25). Catalysed by adenylylsulfate kinase: cysC (O1G22_09720).
  Adenylyl sulfate => P1,P4-Bis(5'-adenosyl)tetraphosphate. Adenylyl sulfate + ATP <=> Sulfate + P1,P4-Bis(5'-adenosyl)tetraphosphate (R01618, EC 2.7.7.53). Catalysed by ATP adenylyltransferase: O1G22_34145.

Modules complete in this genome:
  De novo purine biosynthesis, PRPP + glutamine => IMP (M00048)
  Adenine ribonucleotide biosynthesis, IMP => ADP,ATP (M00049)
  Guanine ribonucleotide biosynthesis, IMP => GDP,GTP (M00050)
  Deoxyribonucleotide biosynthesis, ADP/GDP/CDP/UDP => dATP/dGTP/dCTP/dUTP (M00053)
  PRPP biosynthesis, ribose-5P => PRPP (M00005)
  Purine degradation, xanthine => urea (M00546)
